One subsystem of AGORA2 Peptoniphilus timonensis JC401, a genome-scale metabolic model of Peptoniphilus timonensis JC401, version 2.01: 7 reactions and 2 genes.
Reactions are grouped by the subsystem they have in other AGORA2 strains.

reaction | equation | compartment | EC | gene rule | PMID
acetyl-CoA C-acyltransferase (butanoyl-CoA) (r) | Acetyl-CoA + Butanoyl-CoA <-> 3-Oxohexanoyl-CoA + CoA | cytoplasm | 2.3.1.16 | g.24182.CDS.773 or g.24182.CDS.773 | -
acetyl-CoA C-acyltransferase (hexanoyl-CoA) (r) | Acetyl-CoA + Hexanoyl-CoA (n-C6:0CoA) <-> 3-Oxooctanoyl-CoA + CoA | cytoplasm | 2.3.1.16 | g.24182.CDS.773 | -
acetyl-CoA C-acyltransferase (octanoyl-CoA) (r) | Acetyl-CoA + Octanoyl-CoA (n-C8:0CoA) <-> 3-Oxodecanoyl-CoA + CoA | cytoplasm | 2.3.1.16 | g.24182.CDS.773 | -
acetyl-CoA C-acyltransferase (decanoyl-CoA) (r) | Acetyl-CoA + Decanoyl-CoA (n-C10:0CoA) <-> 3-Oxododecanoyl-CoA + CoA | cytoplasm | 2.3.1.16 | g.24182.CDS.773 | -
acetyl-CoA C-acyltransferase (dodecanoyl-CoA) (r) | Acetyl-CoA + Dodecanoyl-CoA (n-C12:0CoA) <-> 3-Oxotetradecanoyl-CoA + CoA | cytoplasm | 2.3.1.16 | g.24182.CDS.773 | -
acetyl-CoA C-acyltransferase (tetradecanoyl-CoA) (r) | Acetyl-CoA + Tetradecanoyl-CoA (n-C14:0CoA) <-> 3-oxopalmitoyl-CoA(4-) + CoA | cytoplasm | 2.3.1.16 | g.24182.CDS.773 | -
Acetyl Coenzyme A Carboxylase | Acetyl-CoA + ATP + Bicarbonate -> ADP + H+ + Malonyl-CoA + phosphate | cytoplasm | 6.4.1.2 | g.24182.CDS.1001 | -

Genes: g.24182.CDS.773, g.24182.CDS.1001

Subsystem: Fatty acid oxidation